1-deoxy-D-xylulose 5-phosphate biosynthesis in Paenibacillus anaericanus

Class: Metabolic intermediate biosynthesis. Proteins placed by automatic annotation (unreviewed entries).

Sub-pathway: 1-deoxy-D-xylulose 5-phosphate from D-glyceraldehyde 3-phosphate and pyruvate
Step 1 of 1: 1-deoxy-D-xylulose-5-phosphate synthase (EC 2.2.1.7). Genes: dxs (EJP82_05070, A0A433YD09)
  D-glyceraldehyde 3-phosphate + pyruvate + H(+) = 1-deoxy-D-xylulose 5-phosphate + CO2 [RHEA:12605]
